Aeromonas_bestiarum_S24_bc24__testmultiplegenomes_RAST_fbamodel_SEED_model (TheMEMOLab/SalmonMicrobialGenomeAtlas_SMGA): Alanine, aspartate and glutamate metabolism
Organism: Aeromonas bestiarum
21 reactions and 38 genes.
The model file names no subsystems; reactions are grouped by the subsystem or pathway that their identifiers have in BiGG, VMH, KEGG or MetaCyc, so a group may be only a fragment of its pathway.

1. Succinate-semialdehyde:NADP+ oxidoreductase (rxn00509_c0), EC 1.2.1.16, 1.2.1.79
   H2O + NADP + 4-Oxobutanoate => NADPH + Succinate + 2 H+  (cytosol_0)
   Genes: Aeromonas_bestiarum_S24_bc24__testmultiplegenomes.RAST.CDS.1996

2. Carbon dioxide ammonia ligase ADP forming carbamate phosphorylating (rxn00113_c0), EC 6.3.4.16, 6.3.4.16-
   H2O + 2 ATP + CO2 + NH3 => 2 ADP + Phosphate + 3 H+ + Carbamoylphosphate  (cytosol_0)
   Genes: Aeromonas_bestiarum_S24_bc24__testmultiplegenomes.RAST.CDS.4366

3. L-Alanine:NAD+ oxidoreductase (deaminating) (rxn00278_c0), EC 1.4.1.1
   H2O + NAD + L-Alanine <=> NADH + NH3 + Pyruvate + H+  (cytosol_0)
   Genes: Aeromonas_bestiarum_S24_bc24__testmultiplegenomes.RAST.CDS.457 or Aeromonas_bestiarum_S24_bc24__testmultiplegenomes.RAST.CDS.2558

4. L-Alanine:2-oxoglutarate aminotransferase (rxn00191_c0), EC 2.6.1.2
   2-Oxoglutarate + L-Alanine <=> Pyruvate + L-Glutamate  (cytosol_0)
   Genes: Aeromonas_bestiarum_S24_bc24__testmultiplegenomes.RAST.CDS.2439

5. L glutamine D fructose 6 phosphate isomerase deaminating (rxn00555_c0), EC 2.6.1.16
   L-Glutamine + D-fructose-6-phosphate <=> L-Glutamate + D-Glucosamine phosphate  (cytosol_0)
   Genes: Aeromonas_bestiarum_S24_bc24__testmultiplegenomes.RAST.CDS.648

6. L-Glutamate:NAD+ oxidoreductase (deaminating) (rxn00182_c0), EC 1.4.1.2, 1.4.1.3, 1.4.1.4
   H2O + NAD + L-Glutamate <=> NADH + NH3 + 2-Oxoglutarate + H+  (cytosol_0)
   Genes: Aeromonas_bestiarum_S24_bc24__testmultiplegenomes.RAST.CDS.2840

7. L-Glutamate:NADP+ oxidoreductase (deaminating) (rxn00184_c0), EC 1.4.1.3, 1.4.1.4
   H2O + NADP + L-Glutamate <=> NADPH + NH3 + 2-Oxoglutarate + H+  (cytosol_0)
   Genes: (Aeromonas_bestiarum_S24_bc24__testmultiplegenomes.RAST.CDS.493 or Aeromonas_bestiarum_S24_bc24__testmultiplegenomes.RAST.CDS.717 or Aeromonas_bestiarum_S24_bc24__testmultiplegenomes.RAST.CDS.780 or Aeromonas_bestiarum_S24_bc24__testmultiplegenomes.RAST.CDS.794 or Aeromonas_bestiarum_S24_bc24__testmultiplegenomes.RAST.CDS.273 or Aeromonas_bestiarum_S24_bc24__testmultiplegenomes.RAST.CDS.2357 or Aeromonas_bestiarum_S24_bc24__testmultiplegenomes.RAST.CDS.3566) or Aeromonas_bestiarum_S24_bc24__testmultiplegenomes.RAST.CDS.2356 or Aeromonas_bestiarum_S24_bc24__testmultiplegenomes.RAST.CDS.3436

8. L-Aspartate:2-oxoglutarate aminotransferase (rxn00260_c0), EC 2.6.1.1
   2-Oxoglutarate + L-Aspartate <=> L-Glutamate + Oxaloacetate  (cytosol_0)
   Genes: Aeromonas_bestiarum_S24_bc24__testmultiplegenomes.RAST.CDS.1525 or Aeromonas_bestiarum_S24_bc24__testmultiplegenomes.RAST.CDS.4572 or (Aeromonas_bestiarum_S24_bc24__testmultiplegenomes.RAST.CDS.1376 or Aeromonas_bestiarum_S24_bc24__testmultiplegenomes.RAST.CDS.89 or Aeromonas_bestiarum_S24_bc24__testmultiplegenomes.RAST.CDS.2218)

9. L-Glutamate:ammonia ligase (ADP-forming) (rxn00187_c0), EC 6.3.1.2
   ATP + NH3 + L-Glutamate => ADP + Phosphate + L-Glutamine + H+  (cytosol_0)
   Genes: Aeromonas_bestiarum_S24_bc24__testmultiplegenomes.RAST.CDS.426 or Aeromonas_bestiarum_S24_bc24__testmultiplegenomes.RAST.CDS.802

10. L-aspartate:L-glutamine amido-ligase (AMP-forming) (rxn00416_c0), EC 6.3.5.4
   H2O + ATP + L-Aspartate + L-Glutamine => PPi + AMP + L-Glutamate + 2 H+ + L-Asparagine  (cytosol_0)
   Genes: Aeromonas_bestiarum_S24_bc24__testmultiplegenomes.RAST.CDS.2410

11. L glutamate 1 carboxy lyase 4 aminobutanoate forming (rxn00194_c0), EC 4.1.1.15
   L-Glutamate + H+ => CO2 + GABA  (cytosol_0)
   Genes: Aeromonas_bestiarum_S24_bc24__testmultiplegenomes.RAST.CDS.1513

12. L-Glutamate:NADP+ oxidoreductase (transaminating) (rxn00085_c0), EC 1.4.1.13
   NADP + 2 L-Glutamate <=> NADPH + 2-Oxoglutarate + L-Glutamine + H+  (cytosol_0)
   Genes: Aeromonas_bestiarum_S24_bc24__testmultiplegenomes.RAST.CDS.2356 and (Aeromonas_bestiarum_S24_bc24__testmultiplegenomes.RAST.CDS.3566 or Aeromonas_bestiarum_S24_bc24__testmultiplegenomes.RAST.CDS.273 or Aeromonas_bestiarum_S24_bc24__testmultiplegenomes.RAST.CDS.2357 or Aeromonas_bestiarum_S24_bc24__testmultiplegenomes.RAST.CDS.717 or Aeromonas_bestiarum_S24_bc24__testmultiplegenomes.RAST.CDS.794 or Aeromonas_bestiarum_S24_bc24__testmultiplegenomes.RAST.CDS.780 or Aeromonas_bestiarum_S24_bc24__testmultiplegenomes.RAST.CDS.493)

13. L-Glutamine amidohydrolase (rxn00189_c0), EC 3.5.1.2, 3.5.1.38, 6.3.5.4
   H2O + L-Glutamine => NH3 + L-Glutamate  (cytosol_0)
   Genes: Aeromonas_bestiarum_S24_bc24__testmultiplegenomes.RAST.CDS.1530 or Aeromonas_bestiarum_S24_bc24__testmultiplegenomes.RAST.CDS.2334 or Aeromonas_bestiarum_S24_bc24__testmultiplegenomes.RAST.CDS.4494 or Aeromonas_bestiarum_S24_bc24__testmultiplegenomes.RAST.CDS.2333

14. S 1 pyrroline 5 carboxylate NADP plus oxidoreductase (rxn00504_c0), EC 1.5.1.12
   2 H2O + NADP + 1-Pyrroline-5-carboxylate <=> NADPH + L-Glutamate + H+  (cytosol_0)
   Genes: Aeromonas_bestiarum_S24_bc24__testmultiplegenomes.RAST.CDS.4411

15. L-Asparagine amidohydrolase (rxn00342_c0), EC 3.5.1.1, 3.5.1.38
   H2O + L-Asparagine => NH3 + L-Aspartate  (cytosol_0)
   Genes: Aeromonas_bestiarum_S24_bc24__testmultiplegenomes.RAST.CDS.1634 or Aeromonas_bestiarum_S24_bc24__testmultiplegenomes.RAST.CDS.1158

16. L-Aspartic acid:oxygen oxidoreductase (deaminating) (rxn00262_c0), EC 1.4.3.16, 1.4.3.2
   H2O + O2 + L-Aspartate => NH3 + H2O2 + Oxaloacetate  (cytosol_0)
   Genes: Aeromonas_bestiarum_S24_bc24__testmultiplegenomes.RAST.CDS.4394

17. L-Aspartate:ammonia ligase (AMP-forming) (rxn00340_c0), EC 6.3.1.1, 6.3.5.4
   ATP + NH3 + L-Aspartate => PPi + AMP + 2 H+ + L-Asparagine  (cytosol_0)
   Genes: Aeromonas_bestiarum_S24_bc24__testmultiplegenomes.RAST.CDS.881

18. aspartate racemase (rxn00348_c0), EC 5.1.1.13
   L-Aspartate <=> D-Aspartate  (cytosol_0)
   Genes: Aeromonas_bestiarum_S24_bc24__testmultiplegenomes.RAST.CDS.1380

19. L-Citrulline:L-aspartate ligase (AMP-forming) (rxn01434_c0), EC 6.3.4.5
   ATP + L-Aspartate + Citrulline => PPi + AMP + 2 H+ + L-Argininosuccinate  (cytosol_0)
   Genes: Aeromonas_bestiarum_S24_bc24__testmultiplegenomes.RAST.CDS.78

20. 2 Nomega L argininosuccinate arginine lyase fumarate forming (rxn00802_c0), EC 4.3.2.1
   L-Argininosuccinate <=> L-Arginine + Fumarate  (cytosol_0)
   Genes: Aeromonas_bestiarum_S24_bc24__testmultiplegenomes.RAST.CDS.76

21. L-Aspartate ammonia-lyase (rxn00347_c0), EC 3.5.1.38, 4.3.1.1
   L-Aspartate <=> NH3 + Fumarate  (cytosol_0)
   Genes: Aeromonas_bestiarum_S24_bc24__testmultiplegenomes.RAST.CDS.4328